Organism: Notechis scutatus. Proteins placed by automatic annotation (unreviewed entries).

Member: molybdopterin-synthase adenylyltransferase (EC 2.7.7.80); molybdopterin synthase sulfurtransferase (EC 2.8.1.11). Genes: MOCS3 (A0A6J1TYV2)
  [molybdopterin-synthase sulfur-carrier protein]-C-terminal Gly-Gly + ATP + H(+) = [molybdopterin-synthase sulfur-carrier protein]-C-terminal Gly-Gly-AMP + diphosphate [RHEA:43616]
  [molybdopterin-synthase sulfur-carrier protein]-C-terminal Gly-Gly-AMP + S-sulfanyl-L-cysteinyl-[cysteine desulfurase] + AH2 = [molybdopterin-synthase sulfur-carrier protein]-C-terminal-Gly-aminoethanethioate + L-cysteinyl-[cysteine desulfurase] + A + AMP + 2 H(+) [RHEA:48612]
Other members. Genes: ELP4 (A0A6J1TRG2), ELP1 (A0A6J1UCG6), ELP2 (A0A6J1UK92), CTU1 (A0A6J1UWB6), ELP6 (A0A6J1VBZ0), CTU2 (A0A6J1VGQ4), URM1 (A0A6J1VQK8), LOC113427530 (A0A6J1VRU2), LOC113427882 (A0A6J1W023)

Pathway: 5-methoxycarbonylmethyl-2-thiouridine-tRNA biosynthesis (trna modification) in Notechis scutatus.
